Organism: Tenacibaculum lutimaris. Proteins placed by automatic annotation (unreviewed entries).

Sub-pathway: IMP from 5-formamido-1-(5-phospho-D-ribosyl)imidazole-4-carboxamide
Step 1 of 1: IMP cyclohydrolase (EC 3.5.4.10); phosphoribosylaminoimidazolecarboxamide formyltransferase (EC 2.1.2.3). Genes: purH (C8N26_0087, A0A420E3H7)
  IMP + H2O = 5-formamido-1-(5-phospho-D-ribosyl)imidazole-4-carboxamide [RHEA:18445]
  (6R)-10-formyltetrahydrofolate + 5-amino-1-(5-phospho-beta-D-ribosyl)imidazole-4-carboxamide = 5-formamido-1-(5-phospho-D-ribosyl)imidazole-4-carboxamide + (6S)-5,6,7,8-tetrahydrofolate [RHEA:22192]

Sub-pathway: N(1)-(5-phospho-D-ribosyl)glycinamide from 5-phospho-alpha-D-ribose 1-diphosphate
Step 2 of 2: phosphoribosylamine--glycine ligase (EC 6.3.4.13). Genes: purD (C8N26_0566, A0A420E4U3)
  5-phospho-beta-D-ribosylamine + glycine + ATP = N(1)-(5-phospho-beta-D-ribosyl)glycinamide + ADP + phosphate + H(+) [RHEA:17453]

Sub-pathway: N(2)-formyl-N(1)-(5-phospho-D-ribosyl)glycinamide from N(1)-(5-phospho-D-ribosyl)glycinamide (10-formyl THF route)
Step 1 of 1: phosphoribosylglycinamide formyltransferase 1 (EC 2.1.2.2). Genes: purN (C8N26_0339, A0A420E492)
  N(1)-(5-phospho-beta-D-ribosyl)glycinamide + (6R)-10-formyltetrahydrofolate = N(2)-formyl-N(1)-(5-phospho-beta-D-ribosyl)glycinamide + (6S)-5,6,7,8-tetrahydrofolate + H(+) [RHEA:15053]

Sub-pathway: 5-amino-1-(5-phospho-D-ribosyl)imidazole from N(2)-formyl-N(1)-(5-phospho-D-ribosyl)glycinamide
Step 1 of 2: phosphoribosylformylglycinamidine synthase (EC 6.3.5.3). Genes: purL (C8N26_1542, A0A420E196)
  N(2)-formyl-N(1)-(5-phospho-beta-D-ribosyl)glycinamide + L-glutamine + ATP + H2O = 2-formamido-N(1)-(5-O-phospho-beta-D-ribosyl)acetamidine + L-glutamate + ADP + phosphate + H(+) [RHEA:17129]
Step 2 of 2: phosphoribosylformylglycinamidine cyclo-ligase (EC 6.3.3.1). Genes: C8N26_1213 (A0A420E316)
  2-formamido-N(1)-(5-O-phospho-beta-D-ribosyl)acetamidine + ATP = 5-amino-1-(5-phospho-beta-D-ribosyl)imidazole + ADP + phosphate + H(+) [RHEA:23032]

Sub-pathway: 5-amino-1-(5-phospho-D-ribosyl)imidazole-4-carboxylate from 5-amino-1-(5-phospho-D-ribosyl)imidazole (N5-CAIR route)
Step 1 of 2: 5-(carboxyamino)imidazole ribonucleotide synthase (EC 6.3.4.18). Genes: purK (C8N26_1105, A0A420E2R5)
  5-amino-1-(5-phospho-beta-D-ribosyl)imidazole + hydrogencarbonate + ATP = 5-carboxyamino-1-(5-phospho-D-ribosyl)imidazole + ADP + phosphate + 2 H(+) [RHEA:19317]
Step 2 of 2: 5-(carboxyamino)imidazole ribonucleotide mutase (EC 5.4.99.18). Genes: purE (C8N26_1104, A0A420E3F3)
  5-carboxyamino-1-(5-phospho-D-ribosyl)imidazole + H(+) = 5-amino-1-(5-phospho-D-ribosyl)imidazole-4-carboxylate [RHEA:13193]

Sub-pathway: 5-amino-1-(5-phospho-D-ribosyl)imidazole-4-carboxamide from 5-amino-1-(5-phospho-D-ribosyl)imidazole-4-carboxylate
Step 1 of 2: phosphoribosylaminoimidazolesuccinocarboxamide synthase (EC 6.3.2.6). Genes: purC (C8N26_1708, A0A420DZQ3)
  5-amino-1-(5-phospho-D-ribosyl)imidazole-4-carboxylate + L-aspartate + ATP = (2S)-2-[5-amino-1-(5-phospho-beta-D-ribosyl)imidazole-4-carboxamido]succinate + ADP + phosphate + 2 H(+) [RHEA:22628]
Step 2 of 2: adenylosuccinate lyase (EC 4.3.2.2). Genes: C8N26_1337 (A0A420E0R9)
  (2S)-2-[5-amino-1-(5-phospho-beta-D-ribosyl)imidazole-4-carboxamido]succinate = 5-amino-1-(5-phospho-beta-D-ribosyl)imidazole-4-carboxamide + fumarate [RHEA:23920]
  N(6)-(1,2-dicarboxyethyl)-AMP = fumarate + AMP [RHEA:16853]

Pathway: IMP biosynthesis via de novo pathway (purine metabolism) in Tenacibaculum lutimaris.
